S-adenosyl-L-methionine biosynthesis in Marinomonas piezotolerans

Class: Amino-acid biosynthesis. Proteins placed by automatic annotation (unreviewed entries).

Sub-pathway: S-adenosyl-L-methionine from L-methionine
Step 1 of 1: methionine adenosyltransferase (EC 2.5.1.6). Genes: metK (DN730_04060, A0A370UAL8)
  L-methionine + ATP + H2O = S-adenosyl-L-methionine + phosphate + diphosphate [RHEA:21080]
